Ribosome - Steroidobacter denitrificans
KEGG pathway sdf03010
Organism: Steroidobacter denitrificans (Prokaryotes > Bacteria > other Gammaproteobacteria > Steroidobacter)
The steps and any description are KEGG's general ones. This genome's genes are matched to them by orthology.
Class: Genetic Information Processing > Translation

Genes
  ACG33_03300: 16S ribosomal RNA [K01977]
  ACG33_03315: 23S ribosomal RNA [K01980]
  ACG33_03320: 5S ribosomal RNA [K01985]
  rpsA (ACG33_07115): 30S ribosomal protein S1 [K02945]
  ACG33_09680: 30S ribosomal protein S2 [K02967]
  ACG33_05285: 30S ribosomal protein S3 [K02982]
  ACG33_05370: 30S ribosomal protein S4 [K02986]
  ACG33_05340: 30S ribosomal protein S5 [K02988]
  ACG33_04555: 30S ribosomal protein S6 [K02990]
  ACG33_05235: 30S ribosomal protein S7 [K02992]
  ACG33_05325: 30S ribosomal protein S8 [K02994]
  ACG33_06025: 30S ribosomal protein S9 [K02996]
  rpsJ (ACG33_05250): 30S ribosomal protein S10 [K02946]
  ACG33_05365: 30S ribosomal protein S11 [K02948]
  ACG33_05230: 30S ribosomal protein S12 [K02950]
  ACG33_05360: 30S ribosomal protein S13 [K02952]
  ACG33_05320: 30S ribosomal protein S14 [K02954]
  ACG33_06975: 30S ribosomal protein S15 [K02956]
  rpsP (ACG33_05105): 30S ribosomal protein S16 [K02959]
  ACG33_05300: 30S ribosomal protein S17 [K02961]
  rpsR (ACG33_04560): 30S ribosomal protein S18 [K02963]
  ACG33_05275: 30S ribosomal protein S19 [K02965]
  ACG33_11280: 30S ribosomal protein S20 [K02968]
  rpsU (ACG33_01115): 30S ribosomal protein S21 [K02970]
  ACG33_05205: 50S ribosomal protein L1 [K02863]
  ACG33_05270: 50S ribosomal protein L2 [K02886]
  ACG33_05255: 50S ribosomal protein L3 [K02906]
  rplD (ACG33_05260): 50S ribosomal protein L4 [K02926]
  ACG33_05315: 50S ribosomal protein L5 [K02931]
  ACG33_05330: 50S ribosomal protein L6 [K02933]
  rplI (ACG33_04570): 50S ribosomal protein L9 [K02939]
  ACG33_05210: 50S ribosomal protein L10 [K02864]
  ACG33_05200: 50S ribosomal protein L11 [K02867]
  rplL (ACG33_05215): 50S ribosomal protein L7/L12 [K02935]
  ACG33_06020: 50S ribosomal protein L13 [K02871]
  ACG33_05305: 50S ribosomal protein L14 [K02874]
  ACG33_05350: 50S ribosomal protein L15 [K02876]
  ACG33_05290: 50S ribosomal protein L16 [K02878]
  ACG33_05380: 50S ribosomal protein L17 [K02879]
  ACG33_05335: 50S ribosomal protein L18 [K02881]
  ACG33_05120: 50S ribosomal protein L19 [K02884]
  rplT (ACG33_07235): 50S ribosomal protein L20 [K02887]
  rplU (ACG33_11295): 50S ribosomal protein L21 [K02888]
  ACG33_05280: 50S ribosomal protein L22 [K02890]
  rplW (ACG33_05265): 50S ribosomal protein L23 [K02892]
  rplX (ACG33_05310): 50S ribosomal protein L24 [K02895]
  ACG33_02550: 50S ribosomal protein L25 [K02897]
  rpmA (ACG33_11290): 50S ribosomal protein L27 [K02899]
  rpmB (ACG33_13865): 50S ribosomal protein L28 [K02902]
  ACG33_05295: 50S ribosomal protein L29 [K02904]
  rpmD (ACG33_05345): 50S ribosomal protein L30 [K02907]
  rpmE (ACG33_14505): 50S ribosomal protein L31 [K02909]
  rpmF (ACG33_09230): 50S ribosomal protein L32 [K02911]
  rpmG (ACG33_13870): 50S ribosomal protein L33 [K02913]
  ACG33_07230: 50S ribosomal protein L35 [K02916]
